Two-component system - Spiroplasma citri
KEGG pathway sck02020
Organism: Spiroplasma citri (Prokaryotes > Bacteria > Mycoplasmatota > Spiroplasma)
Genes are placed on KEGG's reference pathway by orthology. The organism may not use every step.
Class: Environmental Information Processing > Signal transduction

Genes:
- SCITRI_00399: ABC-type phosphate transport system substrate-binding protein [K02040]
- dnaA (SCITRI_001): chromosomal replication initiator protein DnaA [K02313]
